Mureine biosynthesis in Allobranchiibius GilTou73

Genome GCF_021391335.1 (Actinomycetota); 11 of 11 orthologous groups present.

- MurA, UDP-N-acetylglucosamine enolpyruvyl transferase (COG0766; EC 2.5.1.7): LVQ62_RS10865 (WP_179481281.1, 509 aa)
- MurB, UDP-N-acetylmuramate dehydrogenase (COG0812; 1.3.1.98): LVQ62_RS06955 (WP_233766874.1, 356 aa)
- MurC, UDP-N-acetylmuramate-alanine ligase (COG0773; EC 6.3.2.8): LVQ62_RS10170 (WP_233761348.1, 479 aa)
- MurD, UDP-N-acetylmuramoylalanine-D-glutamate ligase (COG0771; EC 6.3.2.9): LVQ62_RS10155 (WP_233761342.1, 493 aa)
- MurE, UDP-N-acetylmuramyl tripeptide synthase (COG0769; EC 6.3.2.13): LVQ62_RS02950 (WP_233764731.1, 492 aa), LVQ62_RS08660 (WP_233767715.1, 428 aa), LVQ62_RS12195 (WP_233761908.1, 738 aa), LVQ62_RS12200 (WP_233761910.1, 953 aa)
- MurF, UDP-N-acetylmuramyl pentapeptide synthase (COG0770; EC 6.3.2.10): LVQ62_RS10145 (WP_233761340.1, 461 aa)
- Rfe, UDP-N-acetylmuramyl pentapeptide phosphotransferase/UDP-N-acetylglucosamine-1-phosphate transferase (COG0472; EC 2.7.8.13): LVQ62_RS08605 (WP_179482042.1, 366 aa), LVQ62_RS10150 (WP_179481511.1, 358 aa), LVQ62_RS12445 (WP_233767805.1, 354 aa)
- MurG, UDP-N-acetylglucosamine:LPS N-acetylglucosamine transferase (COG0707; EC 2.4.1.227): LVQ62_RS10165 (WP_233761346.1, 372 aa)
- MurI, Glutamate racemase (COG0796; EC 5.1.1.3): LVQ62_RS09075 (WP_179481869.1, 304 aa)
- DdlA, D-alanine-D-alanine ligase (COG1181; EC 6.3.2.4): LVQ62_RS07160 (WP_233766965.1, 342 aa), LVQ62_RS12200 (WP_233761910.1, 953 aa), LVQ62_RS15815 (WP_233763041.1, 377 aa)
- Alr, Alanine racemase (COG0787; EC 5.1.1.1): LVQ62_RS17230 (WP_233763394.1, 383 aa)
